RNA biosynthesis > RNA polymerase II-dependent transcription > transcription co-activation > SAGA complex > SPT recruitment module > component HAF/TAF1
Digitaria exilis, MapMan bin assignment (PLAZA 5.0)

Identifier: 15.3.4.3.3.4
Parent bin: RNA biosynthesis > RNA polymerase II-dependent transcription > transcription co-activation > SAGA complex > SPT recruitment module

Genes assigned to this bin (2):
- Dexi4A01G0018750
- Dexi4B01G0018390
